Tetrahydrofolate interconversion in Roseococcus suduntuyensis

Class: One-carbon metabolism. Proteins placed by automatic annotation (unreviewed entries).

Member: glycine hydroxymethyltransferase (EC 2.1.2.1); D-alanine 2-hydroxymethyltransferase (EC 2.1.2.7). Genes: glyA (GGQ83_001787, A0A840ADC4)
  (6R)-5,10-methylene-5,6,7,8-tetrahydrofolate + glycine + H2O = (6S)-5,6,7,8-tetrahydrofolate + L-serine [RHEA:15481]
  (6R)-5,10-methylene-5,6,7,8-tetrahydrofolate + D-alanine + H2O = 2-methylserine + (6S)-5,6,7,8-tetrahydrofolate [RHEA:10064]
Member: methylenetetrahydrofolate reductase (NADH) (EC 1.5.1.54); methylenetetrahydrofolate reductase [NAD(P)H] (EC 1.5.1.20). Genes: GGQ83_001775 (A0A840A8F0)
  (6S)-5-methyl-5,6,7,8-tetrahydrofolate + NAD(+) = (6R)-5,10-methylene-5,6,7,8-tetrahydrofolate + NADH + H(+) [RHEA:19821]
Member: formate--tetrahydrofolate ligase (EC 6.3.4.3). Genes: fhs (GGQ83_002514, A0A840AEU2)
  (6S)-5,6,7,8-tetrahydrofolate + formate + ATP = (6R)-10-formyltetrahydrofolate + ADP + phosphate [RHEA:20221]
Member: methenyltetrahydrofolate cyclohydrolase (EC 3.5.4.9); methylenetetrahydrofolate dehydrogenase (NADP(+)) (EC 1.5.1.5). Genes: folD (GGQ83_003443, A0A840AHE8)
  (6R)-5,10-methenyltetrahydrofolate + H2O = (6R)-10-formyltetrahydrofolate + H(+) [RHEA:23700]
  (6R)-5,10-methylene-5,6,7,8-tetrahydrofolate + NADP(+) = (6R)-5,10-methenyltetrahydrofolate + NADPH [RHEA:22812]
